EMBL GEMs Neptunomonas qingdaonensis CGMCC 1 10971: Amino Acid Metabolism
Organism: Neptunomonas qingdaonensis CGMCC 1 10971
3 reactions and 5 genes.
The model file names no subsystems; reactions are grouped by the subsystem or pathway that their identifiers have in BiGG, VMH, KEGG or MetaCyc, so a group may be only a fragment of its pathway.

1. L-alanine dehydrogenase (ALAD_L), EC 1.4.1.1
   L-Alanine + H2O + Nicotinamide adenine dinucleotide -> H+ + Nicotinamide adenine dinucleotide - reduced + Ammonium + Pyruvate  (cytosol)
   Genes: WP_090728339.1 or WP_090728997.1

2. Ornithine transacetylase (ORNTAC), EC 2.3.1.35
   N2-Acetyl-L-ornithine + L-Glutamate <-> N-Acetyl-L-glutamate + Ornithine  (cytosol)
   Genes: WP_090727078.1 or WP_090728750.1

3. Phosphoserine:homoserine phosphotransferase (STPT1)
   L-Homoserine + O-Phospho-L-serine -> O-Phospho-L-homoserine + L-Serine  (cytosol)
   Genes: WP_090730479.1

Genes: WP_090728339.1, WP_090728997.1, WP_090727078.1, WP_090728750.1, WP_090730479.1